One subsystem of Gut microbiome atlas model msp_1869, a genome-scale metabolic model of unclassified Holdemanella (metagenomic species pangenome msp_1869): 5 reactions.
The model file names no subsystems; reactions are grouped by the subsystem or pathway that their identifiers have in BiGG, VMH, KEGG or MetaCyc, so a group may be only a fragment of its pathway.

1. Chloroacetaldehyde:NAD+ oxidoreductase, EC 1.2.1.3
   H2O + NAD + 2-Chloroethanal -> NADH + 2 H+ + Chloroacetic acid  (cytosol)

2. trans-3-Chloro-2-propene-1-ol:NAD+ oxidoreductase, EC 1.1.1.1
   NAD + trans-3-Chloro-2-propene-1-ol <-> NADH + H+ + 3-Chloroallyl aldehyde  (cytosol)

3. rxn03552, EC 1.2.1.3
   H2O + 3-Chloroallyl aldehyde -> 3 H+ + trans-3-Chloroacrylic acid  (cytosol)

4. cis-3-Chloro-2-propene-1-ol:NAD+ oxidoreductase, EC 1.1.1.1
   NAD + cis-3-Chloro-2-propene-1-ol <-> NADH + H+ + cis-3-Chloroallyl aldehyde  (cytosol)

5. rxn06890, EC 1.2.1.3
   H2O + cis-3-Chloroallyl aldehyde -> 3 H+ + cis-3-Chloroacrylic acid  (cytosol)

Subsystem: Chloroalkane and chloroalkene degradation